# Tryptophan metabolism - Stenotrophomonas forensis
KEGG pathway sfoe00380
Organism: Stenotrophomonas forensis (Prokaryotes > Bacteria > other Gammaproteobacteria > Stenotrophomonas)
Derived from the reference map by orthology, which does not show that the pathway is active here.
Only part of this genome's gene assignments is listed here.
Class: Metabolism > Amino acid metabolism

## Reactions
* 3-Hydroxy-L-kynurenine => 3-Hydroxyanthranilate. 3-Hydroxy-L-kynurenine + H2O <=> 3-Hydroxyanthranilate + L-Alanine (R02668, EC 3.7.1.3). Catalysed by kynureninase: kynU (K5L94_14630).
* 3-Hydroxyanthranilate => Cinnavalininate. 2 3-Hydroxyanthranilate + 4 Oxygen <=> Cinnavalininate + 2 Superoxide + 2 Hydrogen peroxide + 2 H+ (R02670, EC 1.11.1.6). Catalysed by catalase: K5L94_01335, K5L94_06155.
* (Indol-3-yl)acetamide => Indole-3-acetate. (Indol-3-yl)acetamide + H2O <=> Indole-3-acetate + Ammonia (R03096, EC 3.5.1.4). Catalysed by amidase: K5L94_04070.
* L-Formylkynurenine => Formylanthranilate. L-Formylkynurenine + H2O <=> Formylanthranilate + L-Alanine (R03936, EC 3.7.1.3). Catalysed by kynureninase: kynU.
* L-Kynurenine => Anthranilate. L-Kynurenine + H2O <=> Anthranilate + L-Alanine (R00987, EC 3.7.1.3). Catalysed by kynureninase: kynU.
* 2-Oxoadipate => Glutaryl-CoA. 2-Oxoadipate + CoA + NAD+ <=> Glutaryl-CoA + CO2 + NADH + H+ (R01933, EC 1.2.1.-). Catalysed by 2-oxoglutarate dehydrogenase E2 component (dihydrolipoamide succinyltransferase): sucB (K5L94_14790).
